A KEGG organism pathway
Organism: Bradyrhizobium betae (Prokaryotes > Bacteria > Alphaproteobacteria > Bradyrhizobium)
Derived from the reference map by orthology, which does not show that the pathway is active here.

Reaction sequence 1:
1) Palmitoyl-CoA => trans-Hexadec-2-enoyl-CoA. Palmitoyl-CoA + FAD <=> trans-Hexadec-2-enoyl-CoA + FADH2 (R01279, EC 1.3.8.7, 1.3.99.-). Catalysed by acyl-CoA dehydrogenase: F8237_02905, F8237_05090, F8237_05350, F8237_05385, F8237_09010, F8237_09150, F8237_13470, F8237_13570, F8237_17570, F8237_17900, F8237_22765, F8237_24870, F8237_29205; acyl-CoA dehydrogenase: F8237_07800.
2) trans-Hexadec-2-enoyl-CoA <=> (S)-3-Hydroxyhexadecanoyl-CoA. (S)-3-Hydroxyhexadecanoyl-CoA <=> trans-Hexadec-2-enoyl-CoA + H2O (R04738, EC 4.2.1.17). Catalysed by enoyl-CoA hydratase: F8237_04865; 3-hydroxyacyl-CoA dehydrogenase / enoyl-CoA hydratase / 3-hydroxybutyryl-CoA epimerase: F8237_07790, F8237_18785.
3) (S)-3-Hydroxyhexadecanoyl-CoA <=> 3-Oxopalmitoyl-CoA. (S)-3-Hydroxyhexadecanoyl-CoA + NAD+ <=> 3-Oxopalmitoyl-CoA + NADH + H+ (R04737, EC 1.1.1.35). Catalysed by 3-hydroxyacyl-CoA dehydrogenase / enoyl-CoA hydratase / 3-hydroxybutyryl-CoA epimerase: F8237_07790, F8237_18785; 3-hydroxyacyl-CoA dehydrogenase: F8237_19755.
4) 3-Oxopalmitoyl-CoA <=> Tetradecanoyl-CoA + Acetyl-CoA. Tetradecanoyl-CoA + Acetyl-CoA <=> CoA + 3-Oxopalmitoyl-CoA (R03991, EC 2.3.1.16). Catalysed by acetyl-CoA acyltransferase: F8237_09635, F8237_11195, F8237_35130.
5) Tetradecanoyl-CoA => trans-Tetradec-2-enoyl-CoA. Tetradecanoyl-CoA + FAD <=> trans-Tetradec-2-enoyl-CoA + FADH2 (R03990, EC 1.3.8.7, 1.3.99.-). Catalysed by acyl-CoA dehydrogenase: F8237_02905, F8237_05090, F8237_05350, F8237_05385, F8237_09010, F8237_09150, F8237_13470, F8237_13570, F8237_17570, F8237_17900, F8237_22765, F8237_24870, F8237_29205; acyl-CoA dehydrogenase: F8237_07800.
6) trans-Tetradec-2-enoyl-CoA <=> (S)-3-Hydroxytetradecanoyl-CoA. (S)-3-Hydroxytetradecanoyl-CoA <=> trans-Tetradec-2-enoyl-CoA + H2O (R04740, EC 4.2.1.17). Catalysed by enoyl-CoA hydratase: F8237_04865; 3-hydroxyacyl-CoA dehydrogenase / enoyl-CoA hydratase / 3-hydroxybutyryl-CoA epimerase: F8237_07790, F8237_18785.
7) (S)-3-Hydroxytetradecanoyl-CoA <=> 3-Oxotetradecanoyl-CoA. (S)-3-Hydroxytetradecanoyl-CoA + NAD+ <=> 3-Oxotetradecanoyl-CoA + NADH (R04739, EC 1.1.1.35). Catalysed by 3-hydroxyacyl-CoA dehydrogenase / enoyl-CoA hydratase / 3-hydroxybutyryl-CoA epimerase: F8237_07790, F8237_18785; 3-hydroxyacyl-CoA dehydrogenase: F8237_19755.
8) 3-Oxotetradecanoyl-CoA <=> Lauroyl-CoA + Acetyl-CoA. Lauroyl-CoA + Acetyl-CoA <=> CoA + 3-Oxotetradecanoyl-CoA (R03858, EC 2.3.1.16). Catalysed by acetyl-CoA acyltransferase: F8237_09635, F8237_11195, F8237_35130.
9) Lauroyl-CoA => 2-trans-Dodecenoyl-CoA. Lauroyl-CoA + FAD <=> 2-trans-Dodecenoyl-CoA + FADH2 (R03857, EC 1.3.8.7, 1.3.99.-). Catalysed by acyl-CoA dehydrogenase: F8237_02905, F8237_05090, F8237_05350, F8237_05385, F8237_09010, F8237_09150, F8237_13470, F8237_13570, F8237_17570, F8237_17900, F8237_22765, F8237_24870, F8237_29205; acyl-CoA dehydrogenase: F8237_07800.
10) 2-trans-Dodecenoyl-CoA <=> (S)-3-Hydroxydodecanoyl-CoA. (S)-3-Hydroxydodecanoyl-CoA <=> 2-trans-Dodecenoyl-CoA + H2O (R04170, EC 4.2.1.17). Catalysed by enoyl-CoA hydratase: F8237_04865; 3-hydroxyacyl-CoA dehydrogenase / enoyl-CoA hydratase / 3-hydroxybutyryl-CoA epimerase: F8237_07790, F8237_18785.
11) (S)-3-Hydroxydodecanoyl-CoA <=> 3-Oxododecanoyl-CoA. (S)-3-Hydroxydodecanoyl-CoA + NAD+ <=> 3-Oxododecanoyl-CoA + NADH + H+ (R04741, EC 1.1.1.35). Catalysed by 3-hydroxyacyl-CoA dehydrogenase / enoyl-CoA hydratase / 3-hydroxybutyryl-CoA epimerase: F8237_07790, F8237_18785; 3-hydroxyacyl-CoA dehydrogenase: F8237_19755.
12) 3-Oxododecanoyl-CoA <=> Decanoyl-CoA + Acetyl-CoA. Decanoyl-CoA + Acetyl-CoA <=> CoA + 3-Oxododecanoyl-CoA (R04742, EC 2.3.1.16). Catalysed by acetyl-CoA acyltransferase: F8237_09635, F8237_11195, F8237_35130.
13) Decanoyl-CoA => trans-Dec-2-enoyl-CoA. Decanoyl-CoA + FAD <=> trans-Dec-2-enoyl-CoA + FADH2 (R04754, EC 1.3.8.7, 1.3.99.-). Catalysed by acyl-CoA dehydrogenase: F8237_02905, F8237_05090, F8237_05350, F8237_05385, F8237_09010, F8237_09150, F8237_13470, F8237_13570, F8237_17570, F8237_17900, F8237_22765, F8237_24870, F8237_29205; acyl-CoA dehydrogenase: F8237_07800.
14) trans-Dec-2-enoyl-CoA <=> (S)-Hydroxydecanoyl-CoA. (S)-Hydroxydecanoyl-CoA <=> trans-Dec-2-enoyl-CoA + H2O (R04744, EC 4.2.1.17). Catalysed by enoyl-CoA hydratase: F8237_04865; 3-hydroxyacyl-CoA dehydrogenase / enoyl-CoA hydratase / 3-hydroxybutyryl-CoA epimerase: F8237_07790, F8237_18785.
15) (S)-Hydroxydecanoyl-CoA <=> 3-Oxodecanoyl-CoA. (S)-Hydroxydecanoyl-CoA + NAD+ <=> 3-Oxodecanoyl-CoA + NADH + H+ (R04743, EC 1.1.1.35). Catalysed by 3-hydroxyacyl-CoA dehydrogenase: F8237_19755.
16) 3-Oxodecanoyl-CoA <=> Octanoyl-CoA + Acetyl-CoA. Octanoyl-CoA + Acetyl-CoA <=> CoA + 3-Oxodecanoyl-CoA (R03778, EC 2.3.1.16). Catalysed by acetyl-CoA acyltransferase: F8237_09635, F8237_11195, F8237_35130.
17) Octanoyl-CoA => trans-Oct-2-enoyl-CoA. Octanoyl-CoA + FAD <=> trans-Oct-2-enoyl-CoA + FADH2 (R03777, EC 1.3.8.7, 1.3.99.-). Catalysed by acyl-CoA dehydrogenase: F8237_02905, F8237_05090, F8237_05350, F8237_05385, F8237_09010, F8237_09150, F8237_13470, F8237_13570, F8237_17570, F8237_17900, F8237_22765, F8237_24870, F8237_29205; acyl-CoA dehydrogenase: F8237_07800.
18) trans-Oct-2-enoyl-CoA <=> (S)-3-Hydroxyoctanoyl-CoA. (S)-3-Hydroxyoctanoyl-CoA <=> trans-Oct-2-enoyl-CoA + H2O (R04746, EC 4.2.1.17). Catalysed by enoyl-CoA hydratase: F8237_04865; 3-hydroxyacyl-CoA dehydrogenase / enoyl-CoA hydratase / 3-hydroxybutyryl-CoA epimerase: F8237_07790, F8237_18785.
19) (S)-3-Hydroxyoctanoyl-CoA <=> 3-Oxooctanoyl-CoA. (S)-3-Hydroxyoctanoyl-CoA + NAD+ <=> 3-Oxooctanoyl-CoA + NADH + H+ (R04745, EC 1.1.1.35). Catalysed by 3-hydroxyacyl-CoA dehydrogenase / enoyl-CoA hydratase / 3-hydroxybutyryl-CoA epimerase: F8237_07790, F8237_18785; 3-hydroxyacyl-CoA dehydrogenase: F8237_19755.
20) 3-Oxooctanoyl-CoA <=> Hexanoyl-CoA + Acetyl-CoA. Hexanoyl-CoA + Acetyl-CoA <=> CoA + 3-Oxooctanoyl-CoA (R04747, EC 2.3.1.16). Catalysed by acetyl-CoA acyltransferase: F8237_09635, F8237_11195, F8237_35130.
21) Hexanoyl-CoA => trans-Hex-2-enoyl-CoA. Hexanoyl-CoA + FAD <=> trans-Hex-2-enoyl-CoA + FADH2 (R04751, EC 1.3.8.7, 1.3.99.-). Catalysed by acyl-CoA dehydrogenase: F8237_02905, F8237_05090, F8237_05350, F8237_05385, F8237_09010, F8237_09150, F8237_13470, F8237_13570, F8237_17570, F8237_17900, F8237_22765, F8237_24870, F8237_29205; acyl-CoA dehydrogenase: F8237_07800.
22) trans-Hex-2-enoyl-CoA <=> (S)-Hydroxyhexanoyl-CoA. (S)-Hydroxyhexanoyl-CoA <=> trans-Hex-2-enoyl-CoA + H2O (R04749, EC 4.2.1.17). Catalysed by enoyl-CoA hydratase: F8237_04865; 3-hydroxyacyl-CoA dehydrogenase / enoyl-CoA hydratase / 3-hydroxybutyryl-CoA epimerase: F8237_07790, F8237_18785.
23) (S)-Hydroxyhexanoyl-CoA <=> 3-Oxohexanoyl-CoA. (S)-Hydroxyhexanoyl-CoA + NAD+ <=> 3-Oxohexanoyl-CoA + NADH + H+ (R04748, EC 1.1.1.35). Catalysed by 3-hydroxyacyl-CoA dehydrogenase / enoyl-CoA hydratase / 3-hydroxybutyryl-CoA epimerase: F8237_07790, F8237_18785; 3-hydroxyacyl-CoA dehydrogenase: F8237_19755.
24) 3-Oxohexanoyl-CoA <=> Butanoyl-CoA + Acetyl-CoA. Acetyl-CoA + Butanoyl-CoA <=> CoA + 3-Oxohexanoyl-CoA (R01177, EC 2.3.1.16, 2.3.1.9). Catalysed by acetyl-CoA C-acetyltransferase: F8237_02110, F8237_05405, F8237_07795, F8237_17190, F8237_18790, F8237_25465, F8237_29645, F8237_09635, F8237_11195, F8237_35130.
25) Butanoyl-CoA => Crotonoyl-CoA. Butanoyl-CoA + FAD <=> FADH2 + Crotonoyl-CoA (R01175, EC 1.3.8.7, 1.3.99.-). Catalysed by acyl-CoA dehydrogenase: F8237_02905, F8237_05090, F8237_05350, F8237_05385, F8237_09010, F8237_09150, F8237_13470, F8237_13570, F8237_17570, F8237_17900, F8237_22765, F8237_24870, F8237_29205; acyl-CoA dehydrogenase: F8237_07800.
26) Crotonoyl-CoA <=> (S)-3-Hydroxybutanoyl-CoA. (S)-3-Hydroxybutanoyl-CoA <=> Crotonoyl-CoA + H2O (R03026, EC 4.2.1.17). Catalysed by enoyl-CoA hydratase: F8237_04865; 3-hydroxyacyl-CoA dehydrogenase / enoyl-CoA hydratase / 3-hydroxybutyryl-CoA epimerase: F8237_07790, F8237_18785.
27) (S)-3-Hydroxybutanoyl-CoA <=> Acetoacetyl-CoA. (S)-3-Hydroxybutanoyl-CoA + NAD+ <=> Acetoacetyl-CoA + NADH + H+ (R01975, EC 1.1.1.35). Catalysed by 3-hydroxyacyl-CoA dehydrogenase / enoyl-CoA hydratase / 3-hydroxybutyryl-CoA epimerase: F8237_07790, F8237_18785; 3-hydroxyacyl-CoA dehydrogenase: F8237_19755.
28) Acetoacetyl-CoA <=> Acetyl-CoA. 2 Acetyl-CoA <=> CoA + Acetoacetyl-CoA (R00238, EC 2.3.1.16, 2.3.1.9). Catalysed by acetyl-CoA C-acetyltransferase: F8237_02110, F8237_05405, F8237_07795, F8237_17190, F8237_18790, F8237_25465, F8237_29645, F8237_09635, F8237_11195, F8237_35130.

Further reactions:
  Hexadecanoic acid <=> Palmitoyl-CoA. ATP + Hexadecanoic acid + CoA <=> AMP + Palmitoyl-CoA + Diphosphate (R01280, EC 6.2.1.3). Catalysed by long-chain-fatty-acid---CoA ligase: F8237_05330, F8237_11780, F8237_11920, F8237_13410, F8237_19190, pimA (F8237_19760), F8237_26490.
  (S)-3-Hydroxybutanoyl-CoA <=> (R)-3-Hydroxybutanoyl-CoA (R03276, EC 5.1.2.3). Catalysed by 3-hydroxyacyl-CoA dehydrogenase / enoyl-CoA hydratase / 3-hydroxybutyryl-CoA epimerase: F8237_07790, F8237_18785.
  Acyl-carrier protein + Long-chain fatty acid <=> Long-chain acyl-[acyl-carrier protein]. ATP + Long-chain fatty acid + Acyl-carrier protein <=> AMP + Diphosphate + Long-chain acyl-[acyl-carrier protein] (R01406, EC 6.2.1.20). Catalysed by acyl-[acyl-carrier-protein]-phospholipid O-acyltransferase / long-chain-fatty-acid--[acyl-carrier-protein] ligase: F8237_08280.
  Glutaryl-CoA => Crotonoyl-CoA. Glutaryl-CoA + FAD <=> FADH2 + Crotonoyl-CoA + CO2 (R02487, EC 1.3.8.6). Catalysed by glutaryl-CoA dehydrogenase: F8237_06735.
  Primary alcohol <=> Aldehyde. Primary alcohol + NAD+ <=> Aldehyde + NADH + H+ (R00623, EC 1.1.1.1). Catalysed by S-(hydroxymethyl)glutathione dehydrogenase / alcohol dehydrogenase: F8237_19340, F8237_25280; alcohol dehydrogenase, propanol-preferring: F8237_01130, F8237_06075, F8237_26105, adhP (F8237_28030).
  Aldehyde <=> Fatty acid. Aldehyde + NAD+ + H2O <=> Fatty acid + NADH + H+ (R00631, EC 1.2.1.3). Catalysed by aldehyde dehydrogenase (NAD+): F8237_03385, F8237_05905, F8237_10680, F8237_17795.
  Fatty acid => alpha-Hydroxy fatty acid. [Reduced NADPH---hemoprotein reductase] + Fatty acid + Oxygen <=> alpha-Hydroxy fatty acid + [Oxidized NADPH---hemoprotein reductase] + H2O (R04121, EC 1.14.14.1). Catalysed by cytochrome P450 / NADPH-cytochrome P450 reductase: F8237_05685.
  Oxidized rubredoxin => Reduced rubredoxin. 2 Reduced rubredoxin + NAD+ + H+ <=> 2 Oxidized rubredoxin + NADH (R02000, EC 1.18.1.3). Catalysed by 3-phenylpropionate/trans-cinnamate dioxygenase ferredoxin reductase component: F8237_05850.

The pathway described above: Fatty acid degradation - Bradyrhizobium betae
KEGG pathway bbet00071
Class: Metabolism > Lipid metabolism

Modules complete in this genome:
  beta-Oxidation, acyl-CoA synthesis (M00086)
  beta-Oxidation (M00087)
